Pathway: Vitamin B6 metabolism - Anopheles coluzzii
KEGG pathway acoz00750
Organism: Anopheles coluzzii (Eukaryotes > Animals > Insects > Diptera)
Derived from the reference map by orthology, which does not show that the pathway is active here.
Class: Metabolism > Metabolism of cofactors and vitamins

[Reactions]
2-Oxo-3-hydroxy-4-phosphobutanoate <=> O-Phospho-4-hydroxy-L-threonine. O-Phospho-4-hydroxy-L-threonine + 2-Oxoglutarate <=> 2-Oxo-3-hydroxy-4-phosphobutanoate + L-Glutamate (R05085, EC 2.6.1.52). Catalysed by phosphoserine aminotransferase: 120954021.
Pyridoxine phosphate => Pyridoxal phosphate. Pyridoxine phosphate + Oxygen <=> Hydrogen peroxide + Pyridoxal phosphate (R00278, EC 1.4.3.5). Catalysed by pyridoxamine 5'-phosphate oxidase: 120953571.
Pyridoxal => Pyridoxal phosphate. ATP + Pyridoxal <=> ADP + Pyridoxal phosphate (R00174, EC 2.7.1.35). Catalysed by pyridoxine kinase: 120950956.
Pyridoxal phosphate => Pyridoxal. Pyridoxal phosphate + H2O <=> Pyridoxal + Orthophosphate (R00173, EC 3.1.3.74). Catalysed by pyridoxal phosphate phosphatase PHOSPHO2: 120952379.
Pyridoxine <=> Pyridoxal. Pyridoxine + Oxygen <=> Pyridoxal + Hydrogen peroxide (R01711, EC 1.4.3.5). Catalysed by pyridoxamine 5'-phosphate oxidase: 120953571.
Pyridoxine => Pyridoxine phosphate. ATP + Pyridoxine <=> ADP + Pyridoxine phosphate (R01909, EC 2.7.1.35). Catalysed by pyridoxine kinase: 120950956.
Pyridoxine phosphate => Pyridoxine. Pyridoxine + Orthophosphate <=> Pyridoxine phosphate + H2O (R01911, EC 3.1.3.74). Catalysed by pyridoxal phosphate phosphatase PHOSPHO2: 120952379.
Pyridoxamine phosphate => Pyridoxal phosphate. Pyridoxamine phosphate + H2O + Oxygen <=> Pyridoxal phosphate + Ammonia + Hydrogen peroxide (R00277, EC 1.4.3.5). Catalysed by pyridoxamine 5'-phosphate oxidase: 120953571.
Pyridoxamine <=> Pyridoxal. Pyridoxamine + H2O + Oxygen <=> Pyridoxal + Ammonia + Hydrogen peroxide (R01710, EC 1.4.3.5). Catalysed by pyridoxamine 5'-phosphate oxidase: 120953571.
Pyridoxamine => Pyridoxamine phosphate. ATP + Pyridoxamine <=> ADP + Pyridoxamine phosphate (R02493, EC 2.7.1.35). Catalysed by pyridoxine kinase: 120950956.
Pyridoxamine phosphate => Pyridoxamine. Pyridoxamine + Orthophosphate <=> Pyridoxamine phosphate + H2O (R02494, EC 3.1.3.74). Catalysed by pyridoxal phosphate phosphatase PHOSPHO2: 120952379.

[Compounds on the reference map, across all species]
Pyridoxal phosphate; L-Glutamine; D-Ribose 5-phosphate; D-Glyceraldehyde 3-phosphate; Succinate semialdehyde; Pyridoxal; Glycolaldehyde; D-Erythrose 4-phosphate; Pyridoxine; Pyridoxamine; Pyridoxine phosphate; Pyridoxamine phosphate; 4-Pyridoxate; 4-Pyridoxolactone; 2-(Acetamidomethylene)succinate; 3-Hydroxy-2-methylpyridine-5-carboxylate; 4-Phospho-D-erythronate; 2-(Hydroxymethyl)-4-oxobutanoate; 3-Hydroxy-2-methylpyridine-4,5-dicarboxylate; 2-(Hydroxymethyl)-3-(acetamidomethylene)succinate; 3-Hydroxy-4-hydroxymethyl-2-methylpyridine-5-carboxylate; 2-Methyl-3-hydroxy-5-formylpyridine-4-carboxylate; Isopyridoxal; 5-Pyridoxolactone; 2-Oxo-3-hydroxy-4-phosphobutanoate; O-Phospho-4-hydroxy-L-threonine; 4-Hydroxy-L-threonine; 2-Amino-3-oxo-4-phosphonooxybutyrate; 3-Amino-2-oxopropyl phosphate

[Related pathways]
Glycolysis / Gluconeogenesis; Pentose phosphate pathway; Glyoxylate and dicarboxylate metabolism; Butanoate metabolism; Thiamine metabolism
